Pathway: Tryptophan metabolism - Entomomonas asaccharolytica
KEGG pathway eaz00380
Organism: Entomomonas asaccharolytica (Prokaryotes > Bacteria > other Gammaproteobacteria > Entomomonas)
Derived from the reference map by orthology, which does not show that the pathway is active here.
Class: Metabolism > Amino acid metabolism

Reactions:
  3-Hydroxyanthranilate => Cinnavalininate. 2 3-Hydroxyanthranilate + 4 Oxygen <=> Cinnavalininate + 2 Superoxide + 2 Hydrogen peroxide + 2 H+ (R02670, EC 1.11.1.6). Catalysed by catalase: JHT90_07315, JHT90_10065, JHT90_12370, katE (JHT90_14600).
  Indole-3-acetaldehyde => Indole-3-acetate. Indole-3-acetaldehyde + NAD+ + H2O <=> Indole-3-acetate + NADH + H+ (R02678, EC 1.2.1.3). Catalysed by aldehyde dehydrogenase (NAD+): JHT90_00970.
  2-Oxoadipate => Glutaryl-CoA. 2-Oxoadipate + CoA + NAD+ <=> Glutaryl-CoA + CO2 + NADH + H+ (R01933, EC 1.2.1.-). Catalysed by dihydrolipoyl dehydrogenase: lpdA (JHT90_07220); 2-oxoglutarate dehydrogenase E2 component (dihydrolipoamide succinyltransferase): odhB (JHT90_07215).
  Glutaryl-CoA => Crotonoyl-CoA. Glutaryl-CoA + Electron-transferring flavoprotein <=> Crotonoyl-CoA + Reduced electron-transferring flavoprotein + CO2 (R02488, EC 1.3.8.6). Catalysed by glutaryl-CoA dehydrogenase: JHT90_13305.
  Crotonoyl-CoA => (S)-3-Hydroxybutanoyl-CoA. (S)-3-Hydroxybutanoyl-CoA <=> Crotonoyl-CoA + H2O (R03026, EC 4.2.1.17). Catalysed by enoyl-CoA hydratase: JHT90_12565; 3-hydroxyacyl-CoA dehydrogenase / enoyl-CoA hydratase / 3-hydroxybutyryl-CoA epimerase / enoyl-CoA isomerase: fadB (JHT90_05075).
  (S)-3-Hydroxybutanoyl-CoA => Acetoacetyl-CoA. (S)-3-Hydroxybutanoyl-CoA + NAD+ <=> Acetoacetyl-CoA + NADH + H+ (R01975, EC 1.1.1.35). Catalysed by 3-hydroxyacyl-CoA dehydrogenase / enoyl-CoA hydratase / 3-hydroxybutyryl-CoA epimerase / enoyl-CoA isomerase: fadB.
  Acetoacetyl-CoA => Acetyl-CoA. 2 Acetyl-CoA <=> CoA + Acetoacetyl-CoA (R00238, EC 2.3.1.9). Catalysed by acetyl-CoA C-acetyltransferase: JHT90_12265.
  5-Hydroxyindoleacetaldehyde => 5-Hydroxyindoleacetate. 5-Hydroxyindoleacetaldehyde + NAD+ + H2O <=> 5-Hydroxyindoleacetate + H+ + NADH (R04903, EC 1.2.1.3). Catalysed by aldehyde dehydrogenase (NAD+): JHT90_00970.
